Organism: Chenopodium quinoa
Source: MapMan bin assignment (PLAZA 5.0)

Class-I activities (24):
- LOC110724881 (paired amphipathic helix protein Sin3-like 2)
- AUR62010712
- AUR62038259
- LOC110713649 (paired amphipathic helix protein Sin3-like 4)
- AUR62028738
- AUR62024759
- LOC110698095 (paired amphipathic helix protein Sin3-like 4)
- LOC110692737 (uncharacterized LOC110692737)
- LOC110682366 (WD40 repeat-containing protein HOS15-like)
- AUR62010560
- LOC110715288 (paired amphipathic helix protein Sin3-like 2)
- LOC110714508 (histone deacetylase complex subunit SAP18-like)
- AUR62033386
- LOC110736687 (uncharacterized LOC110736687)
- LOC110724571 (histone deacetylase 19-like)
- LOC110700339 (histone deacetylase 6-like)
- LOC110702536 (histone deacetylase complex subunit SAP18-like)
- LOC110701361 (uncharacterized LOC110701361)
- AUR62037691
- LOC110683574 (histone deacetylase 8-like)
- LOC110710184 (uncharacterized LOC110710184)
- LOC110683740 (uncharacterized LOC110683740)
- LOC110688159 (histone deacetylase 8-like)
- AUR62034154

Class-II (8):
- LOC110683574 (histone deacetylase 8-like)
- LOC110726348 (histone deacetylase 5-like)
- LOC110681992 (histone deacetylase 14-like)
- AUR62017897
- AUR62032194
- LOC110688159 (histone deacetylase 8-like)
- LOC110700692 (histone deacetylase 5-like)
- AUR62036959

Class-III (4):
AUR62022066, AUR62022067, LOC110705453, LOC110705454

MapMan bin: Chromatin organisation > post-translational histone modification > histone deacetylation > HD1 histone deacetylase family
Identifier: 12.3.2.1
Parent bin: Chromatin organisation > post-translational histone modification > histone deacetylation
Child terms with annotated genes: Chromatin organisation > post-translational histone modification > histone deacetylation > HD1 histone deacetylase family > class-I histone deacetylase activities (24); Chromatin organisation > post-translational histone modification > histone deacetylation > HD1 histone deacetylase family > class-II histone deacetylase (8); Chromatin organisation > post-translational histone modification > histone deacetylation > HD1 histone deacetylase family > class-III histone deacetylase (4)
